Organism: Hypericibacter adhaerens. Proteins placed by automatic annotation (unreviewed entries).

Sub-pathway: acetoacetate from (S)-3-hydroxy-3-methylglutaryl-CoA
Step 1 of 1: hydroxymethylglutaryl-CoA lyase (EC 4.1.3.4). Genes: liuE (FRZ61_18600, A0A5J6MXA3)
  (3S)-3-hydroxy-3-methylglutaryl-CoA = acetoacetate + acetyl-CoA [RHEA:24404]

Pathway: (S)-3-hydroxy-3-methylglutaryl-CoA degradation (metabolic intermediate metabolism) in Hypericibacter adhaerens.
